DTDP-L-rhamnose biosynthesis in Paraburkholderia diazotrophica

Class: Carbohydrate biosynthesis. Proteins placed by automatic annotation (unreviewed entries).

Member: dTDP-4-dehydrorhamnose 3,5-epimerase (EC 5.1.3.13). Genes: SAMN05192539_103125 (A0A1H7DK46)
  dTDP-4-dehydro-6-deoxy-alpha-D-glucose = dTDP-4-dehydro-beta-L-rhamnose [RHEA:16969]
Member: dTDP-4-dehydrorhamnose reductase (EC 1.1.1.133). Genes: SAMN05192539_10019 (A0A1H6QER7), SAMN05192539_103126 (A0A1H7DR16)
  dTDP-beta-L-rhamnose + NADP(+) = dTDP-4-dehydro-beta-L-rhamnose + NADPH + H(+) [RHEA:21796]
